A KEGG organism pathway
Organism: Pseudomonas hygromyciniae (Prokaryotes > Bacteria > other Gammaproteobacteria > Pseudomonas)
Genes are placed on KEGG's reference pathway by orthology. The organism may not use every step.
Only part of this genome's gene assignments is listed here.

[Reactions]
3-Cyano-L-alanine => gamma-Glutamyl-beta-cyanoalanine. 3-Cyano-L-alanine + L-Glutamate <=> gamma-Glutamyl-beta-cyanoalanine + H2O (R03970, EC 2.3.2.2). Catalysed by gamma-glutamyltranspeptidase / glutathione hydrolase: ggt (JTY93_04050), ggt (JTY93_10900).
3-Aminopropiononitrile => gamma-Glutamyl-beta-aminopropiononitrile. 3-Aminopropiononitrile + L-Glutamate <=> gamma-Glutamyl-beta-aminopropiononitrile + H2O (R03971, EC 2.3.2.2). Catalysed by gamma-glutamyltranspeptidase / glutathione hydrolase: ggt.
Dhurrin => (S)-4-Hydroxymandelonitrile. Dhurrin + H2O <=> (S)-4-Hydroxymandelonitrile + beta-D-Glucose (R10035, EC 3.2.1.21). Catalysed by beta-glucosidase: bglX (JTY93_06330).
Glycine <=> L-Serine. 5,10-Methylenetetrahydrofolate + Glycine + H2O <=> Tetrahydrofolate + L-Serine (R00945, EC 2.1.2.1). Catalysed by glycine hydroxymethyltransferase: JTY93_22840.
Prunasin => Mandelonitrile. Prunasin + H2O <=> Mandelonitrile + D-Glucose (R02558, EC 3.2.1.21). Catalysed by beta-glucosidase: bglX.
Amygdalin => Prunasin. Prunasin + D-Glucose <=> Amygdalin + H2O (R02985, EC 3.2.1.21). Catalysed by beta-glucosidase: bglX.
Lotaustralin => (2R)-2-Hydroxy-2-methylbutanenitrile. Lotaustralin + H2O <=> (2R)-2-Hydroxy-2-methylbutanenitrile + beta-D-Glucose (R10039, EC 3.2.1.21). Catalysed by beta-glucosidase: bglX.
Linamarin => Acetone cyanohydrin. Linamarin + H2O <=> Acetone cyanohydrin + beta-D-Glucose (R10040, EC 3.2.1.21). Catalysed by beta-glucosidase: bglX.

The pathway described above: Cyanoamino acid metabolism - Pseudomonas hygromyciniae
KEGG pathway phyg00460
Class: Metabolism > Metabolism of other amino acids
